DTTP biosynthesis in Streptococcus suis BM407

Class: Pyrimidine metabolism. Proteins placed by automatic annotation (unreviewed entries).

Member: thymidylate synthase (EC 2.1.1.45). Genes: thyA (SSUBM407_1057, A0A0H3MVZ9)
  dUMP + (6R)-5,10-methylene-5,6,7,8-tetrahydrofolate = 7,8-dihydrofolate + dTMP [RHEA:12104]
